Organism: Aeromonas molluscorum 848. Proteins placed by automatic annotation (unreviewed entries).

Sub-pathway: glycolate from 2-phosphoglycolate
Step 1 of 1: phosphoglycolate phosphatase (EC 3.1.3.18). Genes: G113_09862 (R1GUG3)
  2-phosphoglycolate + H2O = glycolate + phosphate [RHEA:14369]

Pathway: glycolate biosynthesis (organic acid metabolism) in Aeromonas molluscorum 848.
